Selenocysteinyl-tRNA(Sec) biosynthesis in Extibacter muris

Class: Aminoacyl-tRNA biosynthesis. Proteins placed by automatic annotation (unreviewed entries).

Sub-pathway: selenocysteinyl-tRNA(Sec) from L-seryl-tRNA(Sec) (bacterial route)
Step 1 of 1: L-seryl-tRNA(Sec) selenium transferase (EC 2.9.1.1). Genes: selA (E1963_09080, A0A4R4FEC8)
  L-seryl-tRNA(Sec) + selenophosphate + H(+) = L-selenocysteinyl-tRNA(Sec) + phosphate [RHEA:22728]
